EMBL GEMs Thauera humireducens SgZ 1: Glycolysis / Gluconeogenesis
Organism: Thauera humireducens SgZ 1
22 reactions and 28 genes.
The model file names no subsystems; reactions are grouped by the subsystem or pathway that their identifiers have in BiGG, VMH, KEGG or MetaCyc, so a group may be only a fragment of its pathway.

- Ethanol + NADP+ <-> Acetaldehyde + H+ + NADPH in the cytosol. Alcohol dehydrogenase (ethanol, NADP) (EC 1.1.1.1, 1.1.1.184, 1.1.1.2), encoded by WP_048706022.1.
- D-Glycerate 2-phosphate <-> H2O + Phosphoenolpyruvate in the cytosol. Enolase (EC 4.2.1.11), encoded by WP_004260680.1.
- ADP + H+ + Phosphoenolpyruvate -> ATP + Pyruvate in the cytosol. Pyruvate kinase (EC 2.7.1.40), encoded by WP_004262989.1 or WP_048703027.1 or WP_048705129.1.
- CoA + NAD+ + Pyruvate -> Acetyl-CoA + CO2 + NADH in the cytosol. Pyruvate dehydrogenase (EC 2.3.1.12), encoded by (WP_004252204.1 and WP_048708792.1 and WP_048708793.1) or (WP_048708790.1 and WP_048708792.1 and WP_048708793.1).
- ATP + H2O + Pyruvate -> AMP + 2 H+ + Phosphoenolpyruvate + Phosphate in the cytosol. Phosphoenolpyruvate synthase (EC 2.7.9.2), encoded by WP_048709391.1.
- ATP + D-Glucose -> ADP + D-Glucose 6-phosphate + H+ in the cytosol. Hexokinase (D-glucose:ATP) (EC 2.7.1.2), encoded by WP_082794244.1.
- D-Glucose 6-phosphate <-> D-Fructose 6-phosphate in the cytosol. Glucose-6-phosphate isomerase (EC 5.3.1.9), encoded by WP_048709431.1.
- ATP + D-Fructose 6-phosphate -> ADP + D-Fructose 1,6-bisphosphate + H+ in the cytosol. Phosphofructokinase (EC 2.7.1.11), encoded by WP_048704872.1.
- D-Fructose 1,6-bisphosphate <-> Dihydroxyacetone phosphate + Glyceraldehyde 3-phosphate in the cytosol. Fructose-bisphosphate aldolase (EC 4.1.2.13), encoded by WP_048705730.1.
- Dihydroxyacetone phosphate <-> Glyceraldehyde 3-phosphate in the cytosol. Triose-phosphate isomerase (EC 5.3.1.1), encoded by WP_048708949.1.
- Glyceraldehyde 3-phosphate + NAD+ + Phosphate <-> 3-Phospho-D-glyceroyl phosphate + H+ + NADH in the cytosol. Glyceraldehyde-3-phosphate dehydrogenase (EC 1.2.1.59), encoded by WP_048705721.1.
- 3-Phospho-D-glyceroyl phosphate + H+ + NADPH -> Glyceraldehyde 3-phosphate + NADP+ + Phosphate in the cytosol. Glyceraldehyde-3-phosphate dehydrogenase (NAD(P)+) (phosphorylating) (EC 1.2.1.59), encoded by WP_048705721.1.
- 3-Phospho-D-glycerate + ATP <-> 3-Phospho-D-glyceroyl phosphate + ADP in the cytosol. Phosphoglycerate kinase (EC 2.7.2.3), encoded by WP_048705724.1.
- D-Fructose 1,6-bisphosphate + H2O -> D-Fructose 6-phosphate + Phosphate in the cytosol. Fructose-bisphosphatase (EC 3.1.3.11), encoded by WP_004263001.1 or WP_048708473.1.
- GTP + Oxaloacetate -> CO2 + GDP + Phosphoenolpyruvate in the cytosol. PEPCK re (EC 4.1.1.32), encoded by WP_048706059.1.
- D-Glycerate 2-phosphate <-> 3-Phospho-D-glycerate in the cytosol. Phosphoglycerate mutase (EC 5.4.2.12), encoded by WP_004262972.1.
- Glycogen -> Branching glycogen in the cytosol. 1,4-alpha-glucan branching enzyme (glycogen -> bglycogen) (EC 2.4.1.18), encoded by WP_048710614.1.
- Branching glycogen + Phosphate -> D-Glucose 1-phosphate in the cytosol. Glycogen phosphorylase (EC 2.4.1.1), encoded by WP_048709426.1.
- ATP + D-Glucose 1-phosphate + H+ -> ADPglucose + Diphosphate in the cytosol. Glucose-1-phosphate adenylyltransferase (EC 2.7.7.27), encoded by WP_004251091.1 or WP_004251766.1.
- ADPglucose -> ADP + Glycogen + H+ in the cytosol. Glycogen synthase (ADPGlc) (EC 2.4.1.21), encoded by WP_048709428.1 or WP_082794324.1.
- Glycogen + Phosphate -> D-Glucose 1-phosphate in the cytosol. Glycogen phosphorylase, encoded by WP_048709426.1.
- Branching glycogen -> Glycogen in the cytosol. Glycogen debranching enzyme (bglycogen -> glycogen) (EC 2.4.1.18), encoded by WP_048710611.1.